Target: Nxpe1
Organism: Rattus norvegicus (translated from human by orthology)
Evidence: text mining, prediction, high-throughput screens or automatic expansion of pathway diagrams; not curated as such by hand
Identifier: M0RBP3

Text-mined or predicted regulation:
1. Transcription factors without a cited paper, each regulates transcription of Nxpe1: A0A8I5ZMQ8, Egr1, Esr1, Fos, Runx1 [PAZAR, DoRothEA confidence D]